Lyases: carbon-sulfur lyases (EC 4.4) in the metabolic network rhea_STAA8 of Staphylococcus aureus (strain NCTC 8325 / PS 47)

- S-ribosylhomocysteine lyase: (S)-4,5-dihydroxypentane-2,3-dione + L-homocysteine <=> S-(5-deoxy-D-ribos-5-yl)-L-homocysteine [generic compartment 1]. Genes: SAOUHSC_02375. EC 4.4.1.21
